Organism: Actinidia chinensis
Source: MapMan bin assignment (PLAZA 5.0)

Genes assigned to this bin (1):
- Actinidia20432

MapMan bin: Cell wall organisation > hemicellulose > xylan > biosynthesis > glucuronosyltransferase activities > glucuronoxylan glucuronosyltransferase (IRX7)
Identifier: 21.2.2.1.2.2
Parent bin: Cell wall organisation > hemicellulose > xylan > biosynthesis > glucuronosyltransferase activities
